PGSC0003DMG400007360 targets
Solanum tuberosum, PlantRegMap

Method: promoter motif matches that lie in conserved elements or pass the FunTFBS conservation filter

Targets with a functional binding site (FunTFBS) (55):
PGSC0003DMG400000167, PGSC0003DMG400001478, PGSC0003DMG400001826, PGSC0003DMG400003813, PGSC0003DMG400004035, PGSC0003DMG400004670, PGSC0003DMG400005611, PGSC0003DMG400008251, PGSC0003DMG400009175, PGSC0003DMG400010069, PGSC0003DMG400013553, PGSC0003DMG400013646, PGSC0003DMG400014869, PGSC0003DMG400016279, PGSC0003DMG400016444, PGSC0003DMG400017345, PGSC0003DMG400018434, PGSC0003DMG400020160, PGSC0003DMG400020372, PGSC0003DMG400021155, PGSC0003DMG400021964, PGSC0003DMG400022268, PGSC0003DMG400022653, PGSC0003DMG400023834, PGSC0003DMG400023843,
PGSC0003DMG400023875, PGSC0003DMG400024566, PGSC0003DMG400024646, PGSC0003DMG400024810, PGSC0003DMG400025135, PGSC0003DMG400026111, PGSC0003DMG400026214, PGSC0003DMG400026944, PGSC0003DMG400028375, PGSC0003DMG400029772, PGSC0003DMG400030050, PGSC0003DMG400036538, PGSC0003DMG400037226, PGSC0003DMG400039593, PGSC0003DMG400039748, PGSC0003DMG400040971, PGSC0003DMG400041368, PGSC0003DMG400042069, PGSC0003DMG400043662, PGSC0003DMG400044293, PGSC0003DMG400044584, PGSC0003DMG401021549, PGSC0003DMG401022784, PGSC0003DMG401026585, PGSC0003DMG401030469,
PGSC0003DMG401031204, PGSC0003DMG402019682, PGSC0003DMG402021510, PGSC0003DMG402021549, PGSC0003DMG402023845

Targets with a motif in a conserved element (419):
PGSC0003DMG402012772, PGSC0003DMG400028012, PGSC0003DMG400001520, PGSC0003DMG400027849, PGSC0003DMG400009470, PGSC0003DMG400018467, PGSC0003DMG402025807, PGSC0003DMG400012974, PGSC0003DMG400006497, PGSC0003DMG400009455, PGSC0003DMG400044308, PGSC0003DMG400015925, PGSC0003DMG401013303, PGSC0003DMG400030334, PGSC0003DMG400028415, PGSC0003DMG400001421, PGSC0003DMG400038451, PGSC0003DMG402014186, PGSC0003DMG400026381, PGSC0003DMG400046813, PGSC0003DMG402008483, PGSC0003DMG401003620, PGSC0003DMG400044141, PGSC0003DMG400024152, PGSC0003DMG400022747,
PGSC0003DMG400001635, PGSC0003DMG400027919, PGSC0003DMG400026280, PGSC0003DMG400020258, PGSC0003DMG400026616, PGSC0003DMG400008761, PGSC0003DMG400026760, PGSC0003DMG400005676, PGSC0003DMG400027887, PGSC0003DMG400015332, PGSC0003DMG400031109, PGSC0003DMG400030191, PGSC0003DMG400014542, PGSC0003DMG400041435, PGSC0003DMG400026626, PGSC0003DMG401029795, PGSC0003DMG400017179, PGSC0003DMG402018219, PGSC0003DMG400022651, PFP-BETA, PGSC0003DMG400034531, PGSC0003DMG400004416, PGSC0003DMG400011558, PGSC0003DMG400016205, PGSC0003DMG400030902,
PGSC0003DMG400043193, PGSC0003DMG400016239, PGSC0003DMG401010423, PGSC0003DMG400016859, PGSC0003DMG400017928, PGSC0003DMG400029496, PGSC0003DMG401017657, PGSC0003DMG402010423, PGSC0003DMG400016101, PGSC0003DMG400025040, PGSC0003DMG401002797, PGSC0003DMG400015553, PGSC0003DMG400027842, PGSC0003DMG400020594, PGSC0003DMG400007684, PGSC0003DMG400009435, PGSC0003DMG400019762, PGSC0003DMG400029964, PGSC0003DMG400002980, PGSC0003DMG400012320, PGSC0003DMG400011334, PGSC0003DMG400013605, PGSC0003DMG400017592, PGSC0003DMG400024271, PGSC0003DMG400021912,
PGSC0003DMG400004419, PGSC0003DMG400027787, PGSC0003DMG400024822, PGSC0003DMG400004028, PGSC0003DMG400002763, PGSC0003DMG400022684, PGSC0003DMG400008923, PGSC0003DMG400029793, PGSC0003DMG400007243, PGSC0003DMG400000495, PGSC0003DMG400029839, PGSC0003DMG400046434, PGSC0003DMG400018066, PGSC0003DMG400029264, PGSC0003DMG400021527, PGSC0003DMG400027377, PGSC0003DMG400010290, PGSC0003DMG400037684, PGSC0003DMG400022165, PGSC0003DMG400001015, PGSC0003DMG400027889, PGSC0003DMG400005375, PGSC0003DMG400015849, PGSC0003DMG401030236, PGSC0003DMG400024713,
PGSC0003DMG400044451, PGSC0003DMG400011473, PGSC0003DMG401017663, PGSC0003DMG400015019, PGSC0003DMG400035539, PGSC0003DMG400001066, PGSC0003DMG400042068, PGSC0003DMG400011171, PGSC0003DMG400001508, PGSC0003DMG401019374, PGSC0003DMG400013461, PGSC0003DMG400021175, PGSC0003DMG400026006, PGSC0003DMG400008175, PGSC0003DMG400026300, PGSC0003DMG400019287, PGSC0003DMG405025785, PGSC0003DMG400018539, PGSC0003DMG400026459, PGSC0003DMG400022656, PGSC0003DMG400007039, PGSC0003DMG400013746, PGSC0003DMG400029137, PGSC0003DMG400014895, PGSC0003DMG400018511,
PGSC0003DMG400030995, PGSC0003DMG400029701, PGSC0003DMG400021575, PGSC0003DMG403019442, PGSC0003DMG401019060, PGSC0003DMG400006379, PGSC0003DMG402025903, PGSC0003DMG400037864, PGSC0003DMG400028418, PGSC0003DMG402000198, PGSC0003DMG400002621, PGSC0003DMG400005039, PGSC0003DMG400006078, PGSC0003DMG400030492, PGSC0003DMG400009396, PGSC0003DMG400019505, PGSC0003DMG400020572, PGSC0003DMG400014909, PGSC0003DMG400001418, PGSC0003DMG400005792, PGSC0003DMG400027037, PGSC0003DMG400029939, PGSC0003DMG400031133, PGSC0003DMG400011229, PGSC0003DMG400017233,
PGSC0003DMG400019386, PGSC0003DMG400019270, PGSC0003DMG400015215, PGSC0003DMG400013004, PGSC0003DMG400029262, PGSC0003DMG400003954, PGSC0003DMG400003163, PGSC0003DMG400012757, PGSC0003DMG400037251, PGSC0003DMG402002640, PGSC0003DMG400019596, PGSC0003DMG400013496, PGSC0003DMG400011269, PGSC0003DMG400019447, PGSC0003DMG402000895, PGSC0003DMG400024570, PGSC0003DMG401011586, PGSC0003DMG400008441, PGSC0003DMG400024189, PGSC0003DMG400008242, PGSC0003DMG400042091, PGSC0003DMG400019277, PGSC0003DMG400009909, PGSC0003DMG400043560, PGSC0003DMG400003774,
PGSC0003DMG400024576, PGSC0003DMG400027072, PGSC0003DMG400020819, PGSC0003DMG400014441, PGSC0003DMG400007334, PGSC0003DMG400000367, PGSC0003DMG400044320, PGSC0003DMG402026733, PGSC0003DMG400013237, PGSC0003DMG401021239, PGSC0003DMG400032270, PGSC0003DMG400006444, PGSC0003DMG400001404, PPO, PGSC0003DMG401011946, PGSC0003DMG402014619, PGSC0003DMG401005606, PGSC0003DMG400017350, PGSC0003DMG401000859, PGSC0003DMG402019982, PGSC0003DMG400017503, PGSC0003DMG400030858, PGSC0003DMG400032257, PGSC0003DMG400012997, PGSC0003DMG400005646,
PGSC0003DMG401006177, PGSC0003DMG400022595, PGSC0003DMG400007679, PGSC0003DMG400023947, PGSC0003DMG400024564, PGSC0003DMG400019467, PGSC0003DMG400011430, PGSC0003DMG400001213, PGSC0003DMG400006918, PGSC0003DMG400032097, PGSC0003DMG400013482, PGSC0003DMG400001480, PGSC0003DMG400000541, PGSC0003DMG400001977, PGSC0003DMG400029432, PGSC0003DMG400016510, PGSC0003DMG400000756, PGSC0003DMG400016383, PGSC0003DMG400017344, PGSC0003DMG400028695, PGSC0003DMG400026962, PGSC0003DMG400006741, PGSC0003DMG400003728, PGSC0003DMG402028902, PGSC0003DMG400026005,
PGSC0003DMG400030239, PGSC0003DMG400022562, PGSC0003DMG400016416, PGSC0003DMG400022144, PGSC0003DMG400021216, PGSC0003DMG400012226, PGSC0003DMG400003805, PGSC0003DMG400004123, PGSC0003DMG400028809, PGSC0003DMG400003917, PGSC0003DMG400009881, PGSC0003DMG400026020, PGSC0003DMG400018088, PGSC0003DMG400030102, PGSC0003DMG400019297, PGSC0003DMG400014507, PGSC0003DMG400027446, PGSC0003DMG400000887, PGSC0003DMG400002107, PGSC0003DMG400038566, PGSC0003DMG400003943, PGSC0003DMG400039027, PGSC0003DMG400025330, PGSC0003DMG400007975, PGSC0003DMG400012577,
PGSC0003DMG400028238, PGSC0003DMG400001760, PGSC0003DMG400011147, PGSC0003DMG400030506, PGSC0003DMG400026107, PGSC0003DMG400023497, PGSC0003DMG400006301, PGSC0003DMG400010625, PGSC0003DMG402018151, PGSC0003DMG400006782, PGSC0003DMG400021121, PGSC0003DMG400035415, PGSC0003DMG401022285, PGSC0003DMG400002586, PGSC0003DMG400028610, PGSC0003DMG400005700, PGSC0003DMG400006662, PGSC0003DMG400020969, PGSC0003DMG400000440, PGSC0003DMG400024943, PGSC0003DMG401025903, PGSC0003DMG400026496, PGSC0003DMG400022431, PGSC0003DMG400008851, PGSC0003DMG400014223,
PGSC0003DMG400002280, PGSC0003DMG402001235, PGSC0003DMG400012304, PGSC0003DMG401027402, PGSC0003DMG400021195, PGSC0003DMG400015874, PGSC0003DMG402003517, PGSC0003DMG400005732, PGSC0003DMG400004961, PGSC0003DMG400033584, PGSC0003DMG400027491, PGSC0003DMG400012117, PGSC0003DMG400041652, PGSC0003DMG400000599, PGSC0003DMG400007090, PGSC0003DMG400008026, PGSC0003DMG400001152, PGSC0003DMG400024745, PGSC0003DMG400000439, PGSC0003DMG402007955, PGSC0003DMG400031373, PGSC0003DMG400015673, PGSC0003DMG400032246, PGSC0003DMG400021766, PGSC0003DMG400006507,
PGSC0003DMG400001447, PGSC0003DMG400037554, PGSC0003DMG400042441, PGSC0003DMG400013834, PGSC0003DMG400031864, PGSC0003DMG400027502, PGSC0003DMG400003945, PGSC0003DMG400015355, PGSC0003DMG400017202, PGSC0003DMG400025961, PGSC0003DMG400009468, PGSC0003DMG400006329, PGSC0003DMG401023844, PGSC0003DMG400024500, PGSC0003DMG400020993, PGSC0003DMG400021581, PGSC0003DMG400024853, PGSC0003DMG400014303, PGSC0003DMG400005091, PGSC0003DMG400022491, PGSC0003DMG402030235, PGSC0003DMG400021444, PGSC0003DMG400026252, PGSC0003DMG400000284, PGSC0003DMG400009707,
PGSC0003DMG400029286, PGSC0003DMG400036674, PGSC0003DMG400001322, PGSC0003DMG400005921, PGSC0003DMG400013177, PGSC0003DMG400018854, PGSC0003DMG400020095, PGSC0003DMG400021391, PGSC0003DMG400002135, PGSC0003DMG400017042, PGSC0003DMG400031090, PGSC0003DMG401024590, PGSC0003DMG400040536, PGSC0003DMG400027868, PGSC0003DMG400027417, PGSC0003DMG400018971, PGSC0003DMG402004586, PGSC0003DMG400004696, PGSC0003DMG400018274, PGSC0003DMG400040260, PGSC0003DMG400003294, PGSC0003DMG400014573, PGSC0003DMG401027166, SHMT, PGSC0003DMG400016376,
PGSC0003DMG400027514, PGSC0003DMG400004660, PGSC0003DMG400016016, PGSC0003DMG400024673, PGSC0003DMG400022538, PGSC0003DMG400021524, PGSC0003DMG400000794, PGSC0003DMG400045671, PGSC0003DMG400000818, PGSC0003DMG401018402, PGSC0003DMG400016053, PGSC0003DMG400018232, PGSC0003DMG400024543, PGSC0003DMG400025867, PGSC0003DMG400022097, PGSC0003DMG401002262, PYL8, PGSC0003DMG400006108, PGSC0003DMG400029050, PGSC0003DMG400020151, PGSC0003DMG400001189, PGSC0003DMG400007067, PGSC0003DMG400001153, PGSC0003DMG402029877, PGSC0003DMG400031087,
PGSC0003DMG400045450, PGSC0003DMG400027375, PGSC0003DMG400016941, PGSC0003DMG400029208, PGSC0003DMG400000214, PGSC0003DMG400035130, PGSC0003DMG400011365, PGSC0003DMG400030263, PGSC0003DMG400027749, PGSC0003DMG400004780, PGSC0003DMG400014480, PGSC0003DMG400043061, PGSC0003DMG400023362, PGSC0003DMG400010135, PGSC0003DMG400026241, PGSC0003DMG400000079, PGSC0003DMG400035291, PGSC0003DMG400007191, PGSC0003DMG401030350, PGSC0003DMG400021217, PGSC0003DMG400033908, PGSC0003DMG400018312, PGSC0003DMG400009959, PGSC0003DMG400035128, PGSC0003DMG400021208,
PGSC0003DMG400029644, PGSC0003DMG402025754, PGSC0003DMG400030894, PGSC0003DMG400010690, PGSC0003DMG400015550, PGSC0003DMG400012132, PGSC0003DMG400000140, PGSC0003DMG400011332, PGSC0003DMG400019373, PGSC0003DMG400023321, PGSC0003DMG400034858, PGSC0003DMG400028929, PGSC0003DMG400029938, PGSC0003DMG400015809, PGSC0003DMG402030866, PGSC0003DMG400018842, PGSC0003DMG400038195, PGSC0003DMG400001387, PGSC0003DMG400022299
